# Glyoxylate and dicarboxylate metabolism - Streptomyces armeniacus
KEGG pathway sarm00630
Organism: Streptomyces armeniacus (Prokaryotes > Bacteria > Actinomycetota > Streptomyces)
Projected from a reference pathway through KEGG orthologs, so not all of it need apply to this organism.
Class: Metabolism > Carbohydrate metabolism

Glyoxylate cycle (module M00012, complete in this genome)
1) Acetyl-CoA + Oxaloacetate <=> Citrate. Citrate + CoA <=> Acetyl-CoA + H2O + Oxaloacetate (R00351, EC 2.3.3.1). Catalysed by citrate synthase: DVA86_03605, DVA86_05990, DVA86_12130.
2) Citrate <=> cis-Aconitate. Citrate <=> cis-Aconitate + H2O (R01325, EC 4.2.1.3). Catalysed by aconitate hydratase A / 2-methylisocitrate dehydratase: acnA (DVA86_09810).
3) cis-Aconitate <=> Isocitrate. Isocitrate <=> cis-Aconitate + H2O (R01900, EC 4.2.1.3). Catalysed by aconitate hydratase A / 2-methylisocitrate dehydratase: acnA.
4) Isocitrate => Glyoxylate. Isocitrate <=> Succinate + Glyoxylate (R00479, EC 4.1.3.1). Catalysed by isocitrate/methylisocitrate lyase: DVA86_21585.
5) Acetyl-CoA + Glyoxylate <=> (S)-Malate. (S)-Malate + CoA <=> Acetyl-CoA + H2O + Glyoxylate (R00472, EC 2.3.3.9). Catalysed by malate synthase: aceB (DVA86_00195).
6) (S)-Malate <=> Oxaloacetate. (S)-Malate + NAD+ <=> Oxaloacetate + NADH + H+ (R00342, EC 1.1.1.37). Catalysed by malate dehydrogenase: DVA86_09970.

Propanoyl-CoA metabolism, propanoyl-CoA => succinyl-CoA (module M00741, complete in this genome)
1) Propanoyl-CoA => (S)-Methylmalonyl-CoA. ATP + Propanoyl-CoA + HCO3- <=> ADP + Orthophosphate + (S)-Methylmalonyl-CoA (R01859, EC 6.4.1.3). Catalysed by acetyl-CoA/propionyl-CoA/long-chain acyl-CoA carboxylase, biotin carboxylase, biotin carboxyl carrier protein: DVA86_15555; propionyl-CoA/long-chain acyl-CoA carboxylase carboxyl transferase subunit: DVA86_15535, DVA86_18240; acyl-CoA carboxylase epsilon subunit: DVA86_15540.
2) (S)-Methylmalonyl-CoA => (R)-Methylmalonyl-CoA. (R)-Methylmalonyl-CoA <=> (S)-Methylmalonyl-CoA (R02765, EC 5.1.99.1). Catalysed by methylmalonyl-CoA/ethylmalonyl-CoA epimerase: DVA86_07185, mce (DVA86_20860).
3) (R)-Methylmalonyl-CoA <=> Succinyl-CoA (R00833, EC 5.4.99.2). Catalysed by methylmalonyl-CoA mutase: DVA86_23125, DVA86_23130; methylmalonyl-CoA mutase, N-terminal domain: DVA86_07165, DVA86_14395; methylmalonyl-CoA mutase, C-terminal domain: DVA86_07170.

Further reactions
* Acetyl-CoA => Acetoacetyl-CoA. 2 Acetyl-CoA <=> CoA + Acetoacetyl-CoA (R00238, EC 2.3.1.9). Catalysed by acetyl-CoA C-acetyltransferase: DVA86_07840, DVA86_10785, DVA86_20865, DVA86_24220.
* (2S)-Ethylmalonyl-CoA <=> (2R)-Ethylmalonyl-CoA (R09979, EC 5.1.99.1). Catalysed by methylmalonyl-CoA/ethylmalonyl-CoA epimerase: DVA86_07185, mce.
* (2R)-Ethylmalonyl-CoA <=> (2S)-Methylsuccinyl-CoA (R09292, EC 5.4.99.63). Catalysed by ethylmalonyl-CoA mutase: DVA86_00480.
* 2-Phosphoglycolate => Glycolate. 2-Phosphoglycolate + H2O <=> Glycolate + Orthophosphate (R01334, EC 3.1.3.18). Catalysed by phosphoglycolate phosphatase: DVA86_06255.
* Glycolate + Oxygen <=> Glyoxylate + Hydrogen peroxide (R00475, EC 1.1.3.15). Catalysed by glycolate dehydrogenase FAD-linked subunit: DVA86_11430, DVA86_22780.
* Hydrogen peroxide => Oxygen. 2 Hydrogen peroxide <=> Oxygen + 2 H2O (R00009, EC 1.11.1.6). Catalysed by catalase: DVA86_00110, DVA86_01550, DVA86_16330, DVA86_29750.
* Glycine => L-Serine. 5,10-Methylenetetrahydrofolate + Glycine + H2O <=> Tetrahydrofolate + L-Serine (R00945, EC 2.1.2.1). Catalysed by glycine hydroxymethyltransferase: DVA86_27170.
* Glycine => Ammonia. Glycine + Tetrahydrofolate + NAD+ <=> 5,10-Methylenetetrahydrofolate + Ammonia + CO2 + NADH + H+ (R01221, EC 1.4.1.27). Catalysed by glycine cleavage system P protein (glycine dehydrogenase): gcvP (DVA86_19095); dihydrolipoyl dehydrogenase: lpdA (DVA86_09200); glycine cleavage system T protein (aminomethyltransferase): gcvT (DVA86_18455); glycine cleavage system H protein: gcvH (DVA86_27165).
* Glyoxylate => 2-Hydroxy-3-oxopropanoate. 2 Glyoxylate <=> 2-Hydroxy-3-oxopropanoate + CO2 (R00013, EC 4.1.1.47). Catalysed by tartronate-semialdehyde synthase: gcl (DVA86_00115).
* Formate <=> CO2. Formate + NAD+ <=> H+ + CO2 + NADH (R00519, EC 1.17.1.9). Catalysed by formate dehydrogenase major subunit: DVA86_16265; formate dehydrogenase iron-sulfur subunit: DVA86_16270.
* Formyl-CoA => Oxalyl-CoA + Formate. Formyl-CoA + Oxalate <=> Formate + Oxalyl-CoA (R07290, EC 2.8.3.16). Catalysed by formyl-CoA transferase: frc (DVA86_02195).
* 2-Oxoglutarate + Glyoxylate => 2-Hydroxy-3-oxoadipate. 2-Hydroxy-3-oxoadipate + CO2 <=> 2-Oxoglutarate + Glyoxylate (R00474, EC 2.2.1.5). Catalysed by multifunctional 2-oxoglutarate metabolism enzyme: DVA86_01245.
* Glycolate => Glyoxylate. Glycolate + Acceptor <=> Glyoxylate + Reduced acceptor (R00476, EC 1.1.99.14). Catalysed by glycolate dehydrogenase FAD-linked subunit: DVA86_11430, DVA86_22780.
* L-Glutamate => L-Glutamine. ATP + L-Glutamate + Ammonia <=> ADP + Orthophosphate + L-Glutamine (R00253, EC 6.3.1.2). Catalysed by glutamine synthetase: DVA86_05515, glnA (DVA86_09295), glnA (DVA86_24720).
* Hydroxypyruvate <=> 2-Hydroxy-3-oxopropanoate (R01394, EC 5.3.1.22). Catalysed by hydroxypyruvate isomerase: DVA86_00125.
* D-Glycerate <=> 2-Hydroxy-3-oxopropanoate. D-Glycerate + NAD+ <=> 2-Hydroxy-3-oxopropanoate + NADH + H+ (R01745, EC 1.1.1.60). Catalysed by 2-hydroxy-3-oxopropionate reductase: DVA86_00120.
* D-Glycerate <=> 2-Hydroxy-3-oxopropanoate. D-Glycerate + NADP+ <=> 2-Hydroxy-3-oxopropanoate + NADPH + H+ (R01747, EC 1.1.1.60). Catalysed by 2-hydroxy-3-oxopropionate reductase: DVA86_00120.
* D-Glycerate => 2-Phospho-D-glycerate. D-Glycerate + ATP <=> 2-Phospho-D-glycerate + ADP (R08572, EC 2.7.1.165). Catalysed by glycerate 2-kinase: DVA86_00450, DVA86_09050.
* Acetate => Acetyl-CoA. ATP + Acetate + CoA <=> AMP + Diphosphate + Acetyl-CoA (R00235, EC 6.2.1.1). Catalysed by acetyl-CoA synthetase: DVA86_00095, acs (DVA86_14175), DVA86_30910.
* 4-Hydroxy-2-oxoglutarate <=> Pyruvate + Glyoxylate (R00470, EC 4.1.3.42). Catalysed by 2-dehydro-3-deoxyphosphogluconate aldolase / (4S)-4-hydroxy-2-oxoglutarate aldolase: eda (DVA86_00280), DVA86_03570, DVA86_28360.
* N-Formylderivatives => Formate. 10-Formyltetrahydrofolate + H2O <=> Formate + Tetrahydrofolate (R00944, EC 3.5.1.10). Catalysed by formyltetrahydrofolate deformylase: purU (DVA86_05900).
* meso-Tartaric acid <=> 2-Hydroxy-3-oxosuccinate. meso-Tartaric acid + NAD+ <=> 2-Hydroxy-3-oxosuccinate + NADH + H+ (R02545, EC 1.1.1.93). Catalysed by tartrate dehydrogenase/decarboxylase / D-malate dehydrogenase: DVA86_02425.
* (R,R)-Tartaric acid <=> 2-Hydroxy-3-oxosuccinate. (R,R)-Tartaric acid + NAD+ <=> 2-Hydroxy-3-oxosuccinate + NADH + H+ (R06180, EC 1.1.1.93). Catalysed by tartrate dehydrogenase/decarboxylase / D-malate dehydrogenase: DVA86_02425.

Modules complete in this genome
* Glyoxylate cycle (M00012)
* Propanoyl-CoA metabolism, propanoyl-CoA => succinyl-CoA (M00741)
* Glycine cleavage system (M00621)
